Pathway: Butanoate metabolism - Blastochloris viridis
KEGG pathway bvr00650
Organism: Blastochloris viridis (Prokaryotes > Bacteria > Alphaproteobacteria > Blastochloris)
Projected from a reference pathway through KEGG orthologs, so not all of it need apply to this organism.
Class: Metabolism > Carbohydrate metabolism

## GABA (gamma-Aminobutyrate) shunt (module M00027, partly present)
1) L-Glutamate => 4-Aminobutanoate. Reaction R00261. No gene is listed for this step.
2) 4-Aminobutanoate <=> Succinate semialdehyde. 4-Aminobutanoate + Pyruvate <=> Succinate semialdehyde + L-Alanine (R10178, EC 2.6.1.96). Catalysed by 4-aminobutyrate---pyruvate transaminase: BVIR_1905.
3) Succinate semialdehyde => Succinate. Succinate semialdehyde + NAD+ + H2O <=> Succinate + NADH + H+ (R00713, EC 1.2.1.16). Catalysed by succinate-semialdehyde dehydrogenase / glutarate-semialdehyde dehydrogenase: BVIR_1820. Alternatively: Succinate semialdehyde + NADP+ + H2O <=> Succinate + NADPH + H+ (R00714, EC 1.2.1.16, 1.2.1.79). Catalysed by succinate-semialdehyde dehydrogenase / glutarate-semialdehyde dehydrogenase: BVIR_1820.

## Further reactions
- Acetyl-CoA <=> Acetoacetyl-CoA. 2 Acetyl-CoA <=> CoA + Acetoacetyl-CoA (R00238, EC 2.3.1.9). Catalysed by acetyl-CoA C-acetyltransferase: BVIR_148, BVIR_1680, BVIR_1766, BVIR_372.
- Acetoacetate <=> (R)-3-Hydroxybutanoate. (R)-3-Hydroxybutanoate + NAD+ <=> Acetoacetate + NADH + H+ (R01361, EC 1.1.1.30). Catalysed by 3-hydroxybutyrate dehydrogenase: BVIR_1301.
- Acetoacetate => Acetoacetyl-CoA. ATP + Acetoacetate + CoA <=> AMP + Diphosphate + Acetoacetyl-CoA (R01357, EC 6.2.1.16). Catalysed by acetoacetyl-CoA synthetase: BVIR_3045.
- Succinate <=> Fumarate. Quinone + Succinate <=> Hydroquinone + Fumarate (R02164, EC 1.3.5.1). Catalysed by succinate dehydrogenase flavoprotein subunit: BVIR_2656; succinate dehydrogenase iron-sulfur subunit: BVIR_2654; succinate dehydrogenase cytochrome b subunit: BVIR_2658; succinate dehydrogenase membrane anchor subunit: BVIR_2657; succinate dehydrogenase flavoprotein subunit: BVIR_2961; succinate dehydrogenase iron-sulfur subunit: BVIR_2962; succinate dehydrogenase subunit C: BVIR_2963; succinate dehydrogenase subunit D: BVIR_2964.
- Pyruvate => (S)-2-Acetolactate. (S)-2-Acetolactate + CO2 <=> 2 Pyruvate (R00226, EC 2.2.1.6). Catalysed by acetolactate synthase I/II/III large subunit: BVIR_3014; acetolactate synthase I/III small subunit: BVIR_3013.
- Pyruvate => Acetyl-CoA. 2 Reduced ferredoxin + Acetyl-CoA + CO2 + 2 H+ <=> 2 Oxidized ferredoxin + Pyruvate + CoA (R01196, EC 1.2.7.1, 1.2.7.11). Catalysed by 2-oxoglutarate/2-oxoacid ferredoxin oxidoreductase subunit alpha: BVIR_456; 2-oxoglutarate/2-oxoacid ferredoxin oxidoreductase subunit beta: BVIR_455; pyruvate-ferredoxin/flavodoxin oxidoreductase: BVIR_2292.
- Butanoyl-CoA => Crotonoyl-CoA. Butanoyl-CoA + FAD <=> FADH2 + Crotonoyl-CoA (R01175, EC 1.3.8.1). Catalysed by butyryl-CoA dehydrogenase: BVIR_370.
- Crotonoyl-CoA <=> (S)-3-Hydroxybutanoyl-CoA. (S)-3-Hydroxybutanoyl-CoA <=> Crotonoyl-CoA + H2O (R03026, EC 4.2.1.17). Catalysed by enoyl-CoA hydratase: BVIR_3181.
- (S)-3-Hydroxybutanoyl-CoA <=> Acetoacetyl-CoA. (S)-3-Hydroxybutanoyl-CoA + NAD+ <=> Acetoacetyl-CoA + NADH + H+ (R01975, EC 1.1.1.35). Catalysed by 3-hydroxyacyl-CoA dehydrogenase: BVIR_2156.
- (S)-3-Hydroxybutanoyl-CoA <=> Acetoacetyl-CoA. (S)-3-Hydroxybutanoyl-CoA + NADP+ <=> Acetoacetyl-CoA + NADPH + H+ (R01976, EC 1.1.1.157). Catalysed by 3-hydroxybutyryl-CoA dehydrogenase: BVIR_176, BVIR_845.
- (R)-3-Hydroxybutanoyl-CoA <=> Acetoacetyl-CoA. (R)-3-Hydroxybutanoyl-CoA + NADP+ <=> Acetoacetyl-CoA + NADPH + H+ (R01977, EC 1.1.1.36). Catalysed by acetoacetyl-CoA reductase: BVIR_149.
- (R)-3-Hydroxybutanoyl-CoA <=> Crotonoyl-CoA. (R)-3-Hydroxybutanoyl-CoA <=> Crotonoyl-CoA + H2O (R03027, EC 4.2.1.55). Catalysed by 3-hydroxybutyryl-CoA dehydratase: BVIR_1112, BVIR_2606, BVIR_2707.
- (R)-3-Hydroxybutanoyl-CoA <=> Poly-beta-hydroxybutyrate. n (R)-3-Hydroxybutanoyl-CoA <=> Poly-beta-hydroxybutyrate + n CoA (R04254, EC 2.3.1.304). Catalysed by poly[(R)-3-hydroxyalkanoate] polymerase subunit PhaC: BVIR_1761, BVIR_2633.
- Poly-beta-hydroxybutyrate <=> (R)-3-((R)-3-Hydroxybutanoyloxy)butanoate. Poly-beta-hydroxybutyrate + H2O <=> Poly[(R)-3-hydroxybutanoate]x + (R)-3-((R)-3-Hydroxybutanoyloxy)butanoate (R05118, EC 3.1.1.75). Catalysed by poly(3-hydroxybutyrate) depolymerase: BVIR_3264.
- 2-Hydroxyglutarate <=> 2-Hydroxyglutaryl-CoA. Acetyl-CoA + 2-Hydroxyglutarate <=> Acetate + 2-Hydroxyglutaryl-CoA (R04000, EC 2.8.3.12). Catalysed by glutaconate CoA-transferase, subunit A: BVIR_1588; glutaconate CoA-transferase, subunit B: BVIR_1589.
- Glutaconyl-1-CoA => Crotonoyl-CoA. Glutaconyl-1-CoA <=> Crotonoyl-CoA + CO2 (R03028, EC 1.3.8.6, 7.2.4.5). Catalysed by carboxybiotin decarboxylase: BVIR_2317, BVIR_2319, BVIR_754; glutaconyl-CoA/methylmalonyl-CoA decarboxylase subunit gamma: BVIR_2321.
- Succinyl-CoA <=> Succinate. Succinyl-CoA + Acetate <=> Acetyl-CoA + Succinate (R10343, EC 2.8.3.18). Catalysed by succinyl-CoA:acetate CoA-transferase: BVIR_1907.
